Organism: Ovis aries

Receptors in cell-cell communication lists:
NPR1: listed by ConnectomeDB2025; inferred from the human pair; PMID 12547834, 8700153
NPR2: listed by ConnectomeDB2025; inferred from the human pair; PMID 1309330
NPR3: listed by ConnectomeDB2025; inferred from the human pair; PMID 11533490, 2169733

Ligand: NPPA
Protein name: Natriuretic peptides A